Nucleotide excision repair - Vagococcus carniphilus
KEGG pathway vcp03420
Organism: Vagococcus carniphilus (Prokaryotes > Bacteria > Bacilli > Vagococcus)
Projected from a reference pathway through KEGG orthologs, so not all of it need apply to this organism.
Only part of this genome's gene assignments is listed here.
Class: Genetic Information Processing > Replication and repair

[Genes]
ligA (H9L18_08900): NAD-dependent DNA ligase LigA [K01972; EC 6.5.1.2]
polA (H9L18_08770): DNA polymerase I [K02335; EC 2.7.7.7]
pcrA (H9L18_08905): DNA helicase PcrA [K03657; EC 5.6.2.4]
uvrA (H9L18_04665): excinuclease ABC subunit A [K03701]
uvrB (H9L18_04660): excinuclease ABC subunit B [K03702]
uvrC (H9L18_13175): excinuclease ABC subunit C [K03703]
mfd (H9L18_00215): transcription-repair coupling factor [K03723; EC 5.6.2.4]
